Methionine Metabolism in Acidibacillus ferrooxidans SLC66
Subsystem of EMBL GEMs Acidibacillus ferrooxidans SLC66, a genome-scale metabolic model of Acidibacillus ferrooxidans SLC66. It holds 17 reactions and 10 genes.
The model file names no subsystems; reactions are grouped by the subsystem or pathway that their identifiers have in BiGG, VMH, KEGG or MetaCyc, so a group may be only a fragment of its pathway.

- O2 + 1 2 dihydroxy 3 keto 5 methylthiopentene → Formate + 2-keto-4-methylthiobutyrate in the cytosol. 1 2 dihydroxy 3 keto 5 methylthiopentene dioxygenase  2 keto 4 methylthiobutyrate, encoded by WP_067560437.1.
- Acetyl-CoA + L-Homoserine ⇌ CoA + O Acetyl L homoserine in the cytosol. Homoserine O trans acetylase (EC 2.3.1.31), encoded by WP_067566817.1.
- Hydrogen sulfide + O Acetyl L homoserine → Acetate + H+ + L-Homocysteine in the cytosol. O acetylhomoserine  thiol  lyase (EC 2.5.1.49), encoded by WP_067566698.1.
- S-Adenosyl-L-homocysteine + H2O ⇌ Adenosine + L-Homocysteine in the cytosol. Adenosylhomocysteinase (EC 3.3.1.1), encoded by WP_067564377.1.
- 5-Methyltetrahydrofolate + L-Homocysteine → H+ + L-Methionine + 5,6,7,8-Tetrahydrofolate in the cytosol. Methionine synthase (EC 2.1.1.13), encoded by WP_067566023.1 or WP_067567068.1.
- ATP + H2O + L-Methionine → S-Adenosyl-L-methionine + Phosphate + Diphosphate in the cytosol. Methionine adenosyltransferase (EC 2.5.1.6), encoded by WP_067563458.1.
- S-Adenosyl-L-methionine + Cytosine ⇌ S-Adenosyl-L-homocysteine + H+ + 5-Methylcytosine in the cytosol. Cytosine 5 methyltransferase (EC 2.1.1.37), encoded by WP_067566897.1.
- H2O + L-Methionine → 2-Oxobutanoate + Ammonium + Methanethiol in the cytosol. Methionine g lyase (EC 4.4.1.11), encoded by WP_079290528.1.
- 5-Methyltetrahydrofolate + L-Homocysteine → L-Methionine + 5,6,7,8-Tetrahydrofolate in the cytosol. METS (EC 2.1.1.13), encoded by WP_067567068.1.
- L-Cysteine + O Acetyl L homoserine → Acetate + L-Cystathionine + H+ in the cytosol. Metb1 (EC 2.5.1.48), encoded by WP_067566698.1.
- L-Cystathionine + H2O → 2-Oxobutanoate + L-Cysteine + Ammonium in the cytosol. Cystathionine g lyase (EC 4.4.1.1), encoded by WP_067566698.1 or WP_079290528.1.
- L-Cysteine + O-Succinyl-L-homoserine → L-Cystathionine + H+ + Succinate in the cytosol. O-succinylhomoserine lyase (L-cysteine) (EC 2.5.1.48), encoded by WP_067566698.1 or WP_079290528.1.
- L-Cystathionine + H2O → L-Homocysteine + Ammonium + Pyruvate in the cytosol. Cystathionine b-lyase (EC 4.4.1.8), encoded by WP_067566696.1 or WP_067566698.1.
- L-Homoserine + Succinyl-CoA → CoA + O-Succinyl-L-homoserine in the cytosol. Homoserine O-succinyltransferase (EC 2.3.1.46), no gene assigned.
- Hydrogen sulfide + O-Succinyl-L-homoserine → L-Homocysteine + Succinate in the cytosol. O succinylhomoserine lyase  H2S (EC 2.5.1.-, 2.5.1.48), encoded by WP_067566698.1.
- Hydrogen sulfide + O-Succinyl-L-homoserine → H+ + L-Homocysteine + Succinate in the cytosol. O-succinylhomoserine lyase (H2S) (EC 2.5.1.48), encoded by WP_067566698.1 or WP_079290528.1.
- H2O + O-Succinyl-L-homoserine → 2-Oxobutanoate + H+ + Ammonium + Succinate in the cytosol. O succinylhomoserine lyase  elimination   reversible (EC 4.2.99.9), encoded by WP_067566698.1 or WP_079290528.1.